Organism: Cryobacterium algoritolerans. Proteins placed by automatic annotation (unreviewed entries).

Sub-pathway: L-leucine from 3-methyl-2-oxobutanoate
Step 1 of 4: 2-isopropylmalate synthase (EC 2.3.3.13). Genes: leuA (E3O19_17360, A0A4R8WH61)
  3-methyl-2-oxobutanoate + acetyl-CoA + H2O = (2S)-2-isopropylmalate + CoA + H(+) [RHEA:21524]
Step 2 of 4: 3-isopropylmalate dehydratase (EC 4.2.1.33). Genes: leuD (E3O19_03920, A0A4R8WVG3), leuC (E3O19_03915, A0A4R8WZ44)
  (2R,3S)-3-isopropylmalate = (2S)-2-isopropylmalate [RHEA:32287]
Step 3 of 4: 3-isopropylmalate dehydrogenase (EC 1.1.1.85). Genes: leuB (E3O19_03740, A0A4R8WVD8)
  (2R,3S)-3-isopropylmalate + NAD(+) = 4-methyl-2-oxopentanoate + CO2 + NADH [RHEA:32271]
Step 4 of 4: branched-chain-amino-acid transaminase (EC 2.6.1.42). Genes: E3O19_03745 (A0A4R8WYP0)
  L-leucine + 2-oxoglutarate = 4-methyl-2-oxopentanoate + L-glutamate [RHEA:18321]
  L-isoleucine + 2-oxoglutarate = (S)-3-methyl-2-oxopentanoate + L-glutamate [RHEA:24801]
  L-valine + 2-oxoglutarate = 3-methyl-2-oxobutanoate + L-glutamate [RHEA:24813]

Pathway: L-leucine biosynthesis (amino-acid biosynthesis) in Cryobacterium algoritolerans.
